Photosynthesis > photophosphorylation > photosystem II > photosynthetic acclimation > regulatory phosphorylation
Oryza sativa ssp. indica, MapMan bin assignment (PLAZA 5.0)

Identifier: 1.1.1.5.1
Parent bin: Photosynthesis > photophosphorylation > photosystem II > photosynthetic acclimation
Child terms with annotated genes: Photosynthesis > photophosphorylation > photosystem II > photosynthetic acclimation > regulatory phosphorylation > protein kinase (STN7) (1); Photosynthesis > photophosphorylation > photosystem II > photosynthetic acclimation > regulatory phosphorylation > protein kinase (STN8) (1); Photosynthesis > photophosphorylation > photosystem II > photosynthetic acclimation > regulatory phosphorylation > phosphatase (PPH1/TAP38) (1); Photosynthesis > photophosphorylation > photosystem II > photosynthetic acclimation > regulatory phosphorylation > phosphatase (PBCP) (1)

Photosynthesis > photophosphorylation > photosystem II > photosynthetic acclimation > regulatory phosphorylation > protein kinase (STN7) (1):
OsR498G0511289600.01

Photosynthesis > photophosphorylation > photosystem II > photosynthetic acclimation > regulatory phosphorylation > protein kinase (STN8) (1):
OsR498G0511051300.01

Photosynthesis > photophosphorylation > photosystem II > photosynthetic acclimation > regulatory phosphorylation > phosphatase (PPH1/TAP38) (1):
OsR498G0101292100.01

Photosynthesis > photophosphorylation > photosystem II > photosynthetic acclimation > regulatory phosphorylation > phosphatase (PBCP) (1):
OsR498G0100215600.01
